# Lus10005281.g targets (part 3 of 4)

Organism: Linum usitatissimum
Source: PlantRegMap
Method: promoter scan with the factor's binding motif, no further support

Genes with the motif in their promoter, continued:
Lus10022016.g, Lus10022030.g, Lus10022032.g, Lus10022033.g, Lus10022034.g, Lus10022035.g, Lus10022040.g, Lus10022043.g, Lus10022048.g, Lus10022064.g, Lus10022066.g, Lus10022079.g, Lus10022083.g, Lus10022096.g, Lus10022097.g, Lus10022106.g, Lus10022162.g, Lus10022167.g, Lus10022173.g, Lus10022177.g, Lus10022197.g, Lus10022200.g, Lus10022206.g, Lus10022210.g, Lus10022211.g,
Lus10022221.g, Lus10022222.g, Lus10022224.g, Lus10022239.g, Lus10022251.g, Lus10022253.g, Lus10022257.g, Lus10022258.g, Lus10022271.g, Lus10022290.g, Lus10022303.g, Lus10022308.g, Lus10022309.g, Lus10022315.g, Lus10022319.g, Lus10022323.g, Lus10022326.g, Lus10022333.g, Lus10022334.g, Lus10022335.g, Lus10022342.g, Lus10022343.g, Lus10022347.g, Lus10022361.g, Lus10022362.g,
Lus10022375.g, Lus10022381.g, Lus10022387.g, Lus10022395.g, Lus10022399.g, Lus10022405.g, Lus10022406.g, Lus10022411.g, Lus10022443.g, Lus10022444.g, Lus10022445.g, Lus10022446.g, Lus10022453.g, Lus10022459.g, Lus10022463.g, Lus10022464.g, Lus10022477.g, Lus10022478.g, Lus10022481.g, Lus10022493.g, Lus10022507.g, Lus10022510.g, Lus10022517.g, Lus10022520.g, Lus10022521.g,
Lus10022522.g, Lus10022542.g, Lus10022545.g, Lus10022547.g, Lus10022565.g, Lus10022568.g, Lus10022584.g, Lus10022587.g, Lus10022597.g, Lus10022598.g, Lus10022604.g, Lus10022607.g, Lus10022609.g, Lus10022616.g, Lus10022618.g, Lus10022630.g, Lus10022631.g, Lus10022632.g, Lus10022633.g, Lus10022639.g, Lus10022640.g, Lus10022646.g, Lus10022647.g, Lus10022654.g, Lus10022655.g,
Lus10022662.g, Lus10022663.g, Lus10022664.g, Lus10022671.g, Lus10022672.g, Lus10022675.g, Lus10022676.g, Lus10022699.g, Lus10022728.g, Lus10022739.g, Lus10022740.g, Lus10022743.g, Lus10022746.g, Lus10022748.g, Lus10022752.g, Lus10022753.g, Lus10022756.g, Lus10022757.g, Lus10022759.g, Lus10022760.g, Lus10022761.g, Lus10022763.g, Lus10022767.g, Lus10022770.g, Lus10022781.g,
Lus10022783.g, Lus10022788.g, Lus10022796.g, Lus10022801.g, Lus10022803.g, Lus10022805.g, Lus10022806.g, Lus10022813.g, Lus10022814.g, Lus10022815.g, Lus10022817.g, Lus10022818.g, Lus10022819.g, Lus10022820.g, Lus10022824.g, Lus10022825.g, Lus10022826.g, Lus10022830.g, Lus10022836.g, Lus10022845.g, Lus10022849.g, Lus10022852.g, Lus10022867.g, Lus10022868.g, Lus10022873.g,
Lus10022882.g, Lus10022894.g, Lus10022898.g, Lus10022909.g, Lus10022910.g, Lus10022914.g, Lus10022918.g, Lus10022923.g, Lus10022928.g, Lus10022930.g, Lus10022933.g, Lus10022937.g, Lus10022939.g, Lus10022951.g, Lus10022962.g, Lus10022966.g, Lus10022968.g, Lus10022969.g, Lus10022974.g, Lus10022976.g, Lus10022984.g, Lus10023001.g, Lus10023003.g, Lus10023015.g, Lus10023024.g,
Lus10023026.g, Lus10023034.g, Lus10023045.g, Lus10023051.g, Lus10023060.g, Lus10023065.g, Lus10023074.g, Lus10023076.g, Lus10023078.g, Lus10023080.g, Lus10023086.g, Lus10023088.g, Lus10023102.g, Lus10023114.g, Lus10023122.g, Lus10023123.g, Lus10023128.g, Lus10023132.g, Lus10023138.g, Lus10023140.g, Lus10023149.g, Lus10023156.g, Lus10023162.g, Lus10023165.g, Lus10023182.g,
Lus10023183.g, Lus10023201.g, Lus10023203.g, Lus10023205.g, Lus10023229.g, Lus10023232.g, Lus10023237.g, Lus10023238.g, Lus10023239.g, Lus10023248.g, Lus10023250.g, Lus10023257.g, Lus10023259.g, Lus10023280.g, Lus10023286.g, Lus10023292.g, Lus10023295.g, Lus10023297.g, Lus10023298.g, Lus10023299.g, Lus10023303.g, Lus10023312.g, Lus10023313.g, Lus10023315.g, Lus10023317.g,
Lus10023334.g, Lus10023335.g, Lus10023338.g, Lus10023344.g, Lus10023360.g, Lus10023366.g, Lus10023376.g, Lus10023378.g, Lus10023380.g, Lus10023390.g, Lus10023391.g, Lus10023393.g, Lus10023394.g, Lus10023397.g, Lus10023409.g, Lus10023411.g, Lus10023412.g, Lus10023413.g, Lus10023439.g, Lus10023462.g, Lus10023466.g, Lus10023467.g, Lus10023468.g, Lus10023473.g, Lus10023479.g,
Lus10023483.g, Lus10023488.g, Lus10023490.g, Lus10023491.g, Lus10023506.g, Lus10023508.g, Lus10023509.g, Lus10023515.g, Lus10023523.g, Lus10023524.g, Lus10023526.g, Lus10023532.g, Lus10023537.g, Lus10023538.g, Lus10023549.g, Lus10023561.g, Lus10023563.g, Lus10023570.g, Lus10023573.g, Lus10023576.g, Lus10023581.g, Lus10023583.g, Lus10023589.g, Lus10023590.g, Lus10023596.g,
Lus10023607.g, Lus10023630.g, Lus10023632.g, Lus10023636.g, Lus10023637.g, Lus10023658.g, Lus10023663.g, Lus10023666.g, Lus10023684.g, Lus10023687.g, Lus10023699.g, Lus10023703.g, Lus10023708.g, Lus10023716.g, Lus10023719.g, Lus10023722.g, Lus10023741.g, Lus10023746.g, Lus10023762.g, Lus10023775.g, Lus10023781.g, Lus10023787.g, Lus10023810.g, Lus10023814.g, Lus10023821.g,
Lus10023822.g, Lus10023824.g, Lus10023828.g, Lus10023830.g, Lus10023834.g, Lus10023836.g, Lus10023839.g, Lus10023840.g, Lus10023853.g, Lus10023854.g, Lus10023856.g, Lus10023857.g, Lus10023859.g, Lus10023866.g, Lus10023867.g, Lus10023868.g, Lus10023872.g, Lus10023873.g, Lus10023879.g, Lus10023883.g, Lus10023884.g, Lus10023885.g, Lus10023896.g, Lus10023897.g, Lus10023902.g,
Lus10023924.g, Lus10023925.g, Lus10023926.g, Lus10023945.g, Lus10023955.g, Lus10023973.g, Lus10023975.g, Lus10023982.g, Lus10023990.g, Lus10023999.g, Lus10024004.g, Lus10024008.g, Lus10024010.g, Lus10024026.g, Lus10024032.g, Lus10024040.g, Lus10024045.g, Lus10024047.g, Lus10024052.g, Lus10024060.g, Lus10024074.g, Lus10024077.g, Lus10024078.g, Lus10024083.g, Lus10024087.g,
Lus10024095.g, Lus10024096.g, Lus10024097.g, Lus10024098.g, Lus10024101.g, Lus10024106.g, Lus10024120.g, Lus10024122.g, Lus10024124.g, Lus10024134.g, Lus10024137.g, Lus10024146.g, Lus10024153.g, Lus10024154.g, Lus10024156.g, Lus10024160.g, Lus10024164.g, Lus10024204.g, Lus10024209.g, Lus10024212.g, Lus10024226.g, Lus10024234.g, Lus10024237.g, Lus10024246.g, Lus10024248.g,
Lus10024275.g, Lus10024303.g, Lus10024322.g, Lus10024323.g, Lus10024327.g, Lus10024333.g, Lus10024336.g, Lus10024341.g, Lus10024344.g, Lus10024346.g, Lus10024351.g, Lus10024362.g, Lus10024364.g, Lus10024367.g, Lus10024371.g, Lus10024376.g, Lus10024387.g, Lus10024397.g, Lus10024411.g, Lus10024412.g, Lus10024416.g, Lus10024428.g, Lus10024429.g, Lus10024433.g, Lus10024435.g,
Lus10024438.g, Lus10024477.g, Lus10024486.g, Lus10024488.g, Lus10024494.g, Lus10024502.g, Lus10024509.g, Lus10024526.g, Lus10024527.g, Lus10024529.g, Lus10024530.g, Lus10024535.g, Lus10024542.g, Lus10024555.g, Lus10024556.g, Lus10024557.g, Lus10024564.g, Lus10024566.g, Lus10024572.g, Lus10024586.g, Lus10024587.g, Lus10024591.g, Lus10024594.g, Lus10024595.g, Lus10024597.g,
Lus10024598.g, Lus10024608.g, Lus10024614.g, Lus10024629.g, Lus10024634.g, Lus10024642.g, Lus10024644.g, Lus10024649.g, Lus10024655.g, Lus10024658.g, Lus10024659.g, Lus10024660.g, Lus10024666.g, Lus10024667.g, Lus10024682.g, Lus10024687.g, Lus10024690.g, Lus10024716.g, Lus10024722.g, Lus10024725.g, Lus10024731.g, Lus10024773.g, Lus10024793.g, Lus10024794.g, Lus10024797.g,
Lus10024798.g, Lus10024804.g, Lus10024806.g, Lus10024822.g, Lus10024826.g, Lus10024838.g, Lus10024839.g, Lus10024850.g, Lus10024854.g, Lus10024856.g, Lus10024858.g, Lus10024861.g, Lus10024862.g, Lus10024865.g, Lus10024874.g, Lus10024877.g, Lus10024879.g, Lus10024884.g, Lus10024885.g, Lus10024886.g, Lus10024888.g, Lus10024890.g, Lus10024894.g, Lus10024901.g, Lus10024918.g,
Lus10024928.g, Lus10024931.g, Lus10024942.g, Lus10024953.g, Lus10024958.g, Lus10024959.g, Lus10024966.g, Lus10024967.g, Lus10024968.g, Lus10024969.g, Lus10024973.g, Lus10024975.g, Lus10024977.g, Lus10024979.g, Lus10025001.g, Lus10025010.g, Lus10025023.g, Lus10025026.g, Lus10025027.g, Lus10025030.g, Lus10025037.g, Lus10025043.g, Lus10025045.g, Lus10025048.g, Lus10025051.g,
Lus10025055.g, Lus10025057.g, Lus10025069.g, Lus10025079.g, Lus10025083.g, Lus10025090.g, Lus10025100.g, Lus10025106.g, Lus10025109.g, Lus10025111.g, Lus10025130.g, Lus10025137.g, Lus10025140.g, Lus10025145.g, Lus10025146.g, Lus10025153.g, Lus10025169.g, Lus10025171.g, Lus10025189.g, Lus10025191.g, Lus10025196.g, Lus10025211.g, Lus10025217.g, Lus10025224.g, Lus10025227.g,
Lus10025228.g, Lus10025238.g, Lus10025239.g, Lus10025241.g, Lus10025258.g, Lus10025267.g, Lus10025279.g, Lus10025287.g, Lus10025288.g, Lus10025291.g, Lus10025294.g, Lus10025303.g, Lus10025325.g, Lus10025330.g, Lus10025331.g, Lus10025339.g, Lus10025347.g, Lus10025348.g, Lus10025366.g, Lus10025381.g, Lus10025384.g, Lus10025391.g, Lus10025392.g, Lus10025396.g, Lus10025397.g,
Lus10025398.g, Lus10025418.g, Lus10025419.g, Lus10025420.g, Lus10025426.g, Lus10025430.g, Lus10025436.g, Lus10025441.g, Lus10025443.g, Lus10025446.g, Lus10025448.g, Lus10025454.g, Lus10025456.g, Lus10025469.g, Lus10025479.g, Lus10025495.g, Lus10025500.g, Lus10025503.g, Lus10025505.g, Lus10025509.g, Lus10025514.g, Lus10025521.g, Lus10025530.g, Lus10025558.g, Lus10025563.g,
Lus10025573.g, Lus10025584.g, Lus10025586.g, Lus10025591.g, Lus10025595.g, Lus10025600.g, Lus10025605.g, Lus10025608.g, Lus10025614.g, Lus10025629.g, Lus10025630.g, Lus10025633.g, Lus10025634.g, Lus10025635.g, Lus10025640.g, Lus10025641.g, Lus10025645.g, Lus10025649.g, Lus10025651.g, Lus10025653.g, Lus10025666.g, Lus10025667.g, Lus10025671.g, Lus10025672.g, Lus10025675.g,
Lus10025681.g, Lus10025686.g, Lus10025692.g, Lus10025693.g, Lus10025698.g, Lus10025702.g, Lus10025707.g, Lus10025719.g, Lus10025721.g, Lus10025724.g, Lus10025733.g, Lus10025747.g, Lus10025753.g, Lus10025757.g, Lus10025758.g, Lus10025766.g, Lus10025771.g, Lus10025803.g, Lus10025804.g, Lus10025809.g, Lus10025822.g, Lus10025836.g, Lus10025841.g, Lus10025853.g, Lus10025856.g,
Lus10025871.g, Lus10025872.g, Lus10025877.g, Lus10025878.g, Lus10025887.g, Lus10025890.g, Lus10025899.g, Lus10025902.g, Lus10025904.g, Lus10025917.g, Lus10025924.g, Lus10025941.g, Lus10025960.g, Lus10025963.g, Lus10025966.g, Lus10025967.g, Lus10025970.g, Lus10025972.g, Lus10025975.g, Lus10025978.g, Lus10025985.g, Lus10025988.g, Lus10025994.g, Lus10025995.g, Lus10026005.g,
Lus10026016.g, Lus10026017.g, Lus10026018.g, Lus10026029.g, Lus10026030.g, Lus10026034.g, Lus10026036.g, Lus10026055.g, Lus10026059.g, Lus10026062.g, Lus10026069.g, Lus10026081.g, Lus10026082.g, Lus10026088.g, Lus10026089.g, Lus10026092.g, Lus10026095.g, Lus10026096.g, Lus10026097.g, Lus10026100.g, Lus10026101.g, Lus10026103.g, Lus10026106.g, Lus10026108.g, Lus10026114.g,
Lus10026125.g, Lus10026129.g, Lus10026148.g, Lus10026162.g, Lus10026182.g, Lus10026204.g, Lus10026211.g, Lus10026220.g, Lus10026221.g, Lus10026222.g, Lus10026229.g, Lus10026241.g, Lus10026242.g, Lus10026246.g, Lus10026247.g, Lus10026260.g, Lus10026271.g, Lus10026275.g, Lus10026282.g, Lus10026287.g, Lus10026309.g, Lus10026310.g, Lus10026313.g, Lus10026314.g, Lus10026325.g,
Lus10026327.g, Lus10026328.g, Lus10026342.g, Lus10026345.g, Lus10026347.g, Lus10026351.g, Lus10026366.g, Lus10026367.g, Lus10026369.g, Lus10026372.g, Lus10026387.g, Lus10026388.g, Lus10026389.g, Lus10026395.g, Lus10026399.g, Lus10026403.g, Lus10026405.g, Lus10026410.g, Lus10026413.g, Lus10026414.g, Lus10026419.g, Lus10026421.g, Lus10026424.g, Lus10026428.g, Lus10026429.g,
Lus10026435.g, Lus10026437.g, Lus10026460.g, Lus10026473.g, Lus10026477.g, Lus10026479.g, Lus10026483.g, Lus10026493.g, Lus10026498.g, Lus10026504.g, Lus10026506.g, Lus10026519.g, Lus10026525.g, Lus10026550.g, Lus10026555.g, Lus10026560.g, Lus10026564.g, Lus10026565.g, Lus10026566.g, Lus10026567.g, Lus10026568.g, Lus10026572.g, Lus10026582.g, Lus10026584.g, Lus10026595.g,
Lus10026604.g, Lus10026610.g, Lus10026612.g, Lus10026616.g, Lus10026621.g, Lus10026626.g, Lus10026630.g, Lus10026633.g, Lus10026634.g, Lus10026653.g, Lus10026657.g, Lus10026658.g, Lus10026664.g, Lus10026669.g, Lus10026671.g, Lus10026673.g, Lus10026675.g, Lus10026676.g, Lus10026680.g, Lus10026683.g, Lus10026684.g, Lus10026687.g, Lus10026693.g, Lus10026695.g, Lus10026699.g,
Lus10026705.g, Lus10026716.g, Lus10026725.g, Lus10026726.g, Lus10026729.g, Lus10026731.g, Lus10026736.g, Lus10026749.g, Lus10026751.g, Lus10026754.g, Lus10026762.g, Lus10026768.g, Lus10026769.g, Lus10026772.g, Lus10026792.g, Lus10026798.g, Lus10026803.g, Lus10026821.g, Lus10026824.g, Lus10026826.g, Lus10026836.g, Lus10026838.g, Lus10026839.g, Lus10026840.g, Lus10026841.g,
Lus10026845.g, Lus10026849.g, Lus10026865.g, Lus10026867.g, Lus10026880.g, Lus10026896.g, Lus10026905.g, Lus10026914.g, Lus10026924.g, Lus10026937.g, Lus10026939.g, Lus10026958.g, Lus10026988.g, Lus10026998.g, Lus10026999.g, Lus10027002.g, Lus10027023.g, Lus10027027.g, Lus10027030.g, Lus10027031.g, Lus10027035.g, Lus10027042.g, Lus10027049.g, Lus10027067.g, Lus10027077.g,
Lus10027080.g, Lus10027108.g, Lus10027111.g, Lus10027113.g, Lus10027114.g, Lus10027123.g, Lus10027132.g, Lus10027161.g, Lus10027162.g, Lus10027169.g, Lus10027175.g, Lus10027179.g, Lus10027189.g, Lus10027192.g, Lus10027193.g, Lus10027195.g, Lus10027198.g, Lus10027199.g, Lus10027201.g, Lus10027211.g, Lus10027212.g, Lus10027215.g, Lus10027221.g, Lus10027225.g, Lus10027231.g,
Lus10027232.g, Lus10027236.g, Lus10027241.g, Lus10027243.g, Lus10027255.g, Lus10027256.g, Lus10027263.g, Lus10027264.g, Lus10027270.g, Lus10027282.g, Lus10027286.g, Lus10027287.g, Lus10027289.g, Lus10027291.g, Lus10027292.g, Lus10027295.g, Lus10027299.g, Lus10027301.g, Lus10027318.g, Lus10027319.g, Lus10027320.g, Lus10027321.g, Lus10027330.g, Lus10027334.g, Lus10027335.g,
Lus10027342.g, Lus10027346.g, Lus10027347.g, Lus10027351.g, Lus10027357.g, Lus10027358.g, Lus10027364.g, Lus10027368.g, Lus10027370.g, Lus10027371.g, Lus10027378.g, Lus10027379.g, Lus10027385.g, Lus10027386.g, Lus10027390.g, Lus10027391.g, Lus10027392.g, Lus10027393.g, Lus10027396.g, Lus10027398.g, Lus10027400.g, Lus10027403.g, Lus10027412.g, Lus10027423.g, Lus10027425.g,
Lus10027426.g, Lus10027428.g, Lus10027429.g, Lus10027430.g, Lus10027436.g, Lus10027440.g, Lus10027454.g, Lus10027460.g, Lus10027470.g, Lus10027480.g, Lus10027487.g, Lus10027490.g, Lus10027492.g, Lus10027493.g, Lus10027497.g, Lus10027498.g, Lus10027500.g, Lus10027505.g, Lus10027506.g, Lus10027510.g, Lus10027513.g, Lus10027514.g, Lus10027515.g, Lus10027525.g, Lus10027529.g,
Lus10027537.g, Lus10027538.g, Lus10027541.g, Lus10027544.g, Lus10027552.g, Lus10027554.g, Lus10027557.g, Lus10027589.g, Lus10027596.g, Lus10027609.g, Lus10027620.g, Lus10027621.g, Lus10027627.g, Lus10027628.g, Lus10027633.g, Lus10027634.g, Lus10027653.g, Lus10027662.g, Lus10027687.g, Lus10027695.g, Lus10027706.g, Lus10027718.g, Lus10027720.g, Lus10027728.g, Lus10027742.g,
Lus10027748.g, Lus10027755.g, Lus10027761.g, Lus10027764.g, Lus10027776.g, Lus10027779.g, Lus10027781.g, Lus10027797.g, Lus10027798.g, Lus10027802.g, Lus10027803.g, Lus10027818.g, Lus10027820.g, Lus10027823.g, Lus10027832.g, Lus10027834.g, Lus10027837.g, Lus10027839.g, Lus10027840.g, Lus10027842.g, Lus10027844.g, Lus10027853.g, Lus10027862.g, Lus10027864.g, Lus10027866.g,
Lus10027867.g, Lus10027868.g, Lus10027871.g, Lus10027874.g, Lus10027875.g, Lus10027877.g, Lus10027878.g, Lus10027879.g, Lus10027881.g, Lus10027898.g, Lus10027900.g, Lus10027909.g, Lus10027920.g, Lus10027927.g, Lus10027936.g, Lus10027938.g, Lus10027944.g, Lus10027947.g, Lus10027948.g, Lus10027952.g, Lus10027964.g, Lus10027970.g, Lus10027971.g, Lus10027972.g, Lus10027979.g,
Lus10027986.g, Lus10027987.g, Lus10027992.g, Lus10027995.g, Lus10027996.g, Lus10027998.g, Lus10027999.g, Lus10028002.g, Lus10028016.g, Lus10028021.g, Lus10028031.g, Lus10028035.g, Lus10028036.g, Lus10028037.g, Lus10028038.g, Lus10028044.g, Lus10028056.g, Lus10028063.g, Lus10028065.g, Lus10028066.g, Lus10028084.g, Lus10028085.g, Lus10028094.g, Lus10028097.g, Lus10028111.g,
Lus10028119.g, Lus10028129.g, Lus10028135.g, Lus10028141.g, Lus10028142.g, Lus10028144.g, Lus10028154.g, Lus10028162.g, Lus10028165.g, Lus10028168.g, Lus10028169.g, Lus10028171.g, Lus10028174.g, Lus10028178.g, Lus10028179.g, Lus10028182.g, Lus10028189.g, Lus10028193.g, Lus10028207.g, Lus10028210.g, Lus10028214.g, Lus10028225.g, Lus10028227.g, Lus10028241.g, Lus10028242.g,
Lus10028252.g, Lus10028253.g, Lus10028254.g, Lus10028255.g, Lus10028258.g, Lus10028265.g, Lus10028267.g, Lus10028275.g, Lus10028276.g, Lus10028282.g, Lus10028283.g, Lus10028284.g, Lus10028285.g, Lus10028288.g, Lus10028293.g, Lus10028297.g, Lus10028301.g, Lus10028302.g, Lus10028304.g, Lus10028305.g, Lus10028318.g, Lus10028319.g, Lus10028329.g, Lus10028333.g, Lus10028341.g,
Lus10028342.g, Lus10028343.g, Lus10028352.g, Lus10028356.g, Lus10028362.g, Lus10028385.g, Lus10028388.g, Lus10028392.g, Lus10028399.g, Lus10028401.g, Lus10028402.g, Lus10028412.g, Lus10028413.g, Lus10028419.g, Lus10028428.g, Lus10028429.g, Lus10028443.g, Lus10028444.g, Lus10028445.g, Lus10028448.g, Lus10028457.g, Lus10028459.g, Lus10028460.g, Lus10028461.g, Lus10028469.g,
Lus10028471.g, Lus10028472.g, Lus10028480.g, Lus10028481.g, Lus10028496.g, Lus10028497.g, Lus10028498.g, Lus10028499.g, Lus10028503.g, Lus10028520.g, Lus10028533.g, Lus10028534.g, Lus10028538.g, Lus10028539.g, Lus10028541.g, Lus10028555.g, Lus10028556.g, Lus10028559.g, Lus10028562.g, Lus10028564.g, Lus10028565.g, Lus10028574.g, Lus10028580.g, Lus10028582.g, Lus10028583.g,
Lus10028591.g, Lus10028593.g, Lus10028599.g, Lus10028602.g, Lus10028604.g, Lus10028614.g, Lus10028617.g, Lus10028621.g, Lus10028622.g, Lus10028623.g, Lus10028627.g, Lus10028632.g, Lus10028637.g, Lus10028638.g, Lus10028642.g, Lus10028644.g, Lus10028654.g, Lus10028657.g, Lus10028659.g, Lus10028660.g, Lus10028662.g, Lus10028671.g, Lus10028675.g, Lus10028676.g, Lus10028679.g,
Lus10028681.g, Lus10028686.g, Lus10028690.g, Lus10028695.g, Lus10028704.g, Lus10028705.g, Lus10028709.g, Lus10028713.g, Lus10028719.g, Lus10028730.g, Lus10028746.g, Lus10028752.g, Lus10028770.g, Lus10028772.g, Lus10028779.g, Lus10028790.g, Lus10028792.g, Lus10028793.g, Lus10028794.g, Lus10028798.g, Lus10028801.g, Lus10028805.g, Lus10028806.g, Lus10028807.g, Lus10028817.g,
Lus10028822.g, Lus10028827.g, Lus10028829.g, Lus10028831.g, Lus10028841.g, Lus10028851.g, Lus10028854.g, Lus10028858.g, Lus10028866.g, Lus10028869.g, Lus10028870.g, Lus10028871.g, Lus10028873.g, Lus10028878.g, Lus10028879.g, Lus10028880.g, Lus10028881.g, Lus10028882.g, Lus10028887.g, Lus10028892.g, Lus10028894.g, Lus10028903.g, Lus10028909.g, Lus10028911.g, Lus10028922.g,
Lus10028923.g, Lus10028941.g, Lus10028960.g, Lus10028963.g, Lus10028972.g, Lus10028974.g, Lus10028984.g, Lus10028985.g, Lus10028990.g, Lus10028991.g, Lus10028993.g, Lus10029001.g, Lus10029019.g, Lus10029020.g, Lus10029023.g, Lus10029024.g, Lus10029035.g, Lus10029037.g, Lus10029038.g, Lus10029060.g, Lus10029068.g, Lus10029069.g, Lus10029070.g, Lus10029074.g, Lus10029080.g,
Lus10029083.g, Lus10029089.g, Lus10029096.g, Lus10029099.g, Lus10029103.g, Lus10029113.g, Lus10029114.g, Lus10029116.g, Lus10029122.g, Lus10029128.g, Lus10029131.g, Lus10029153.g, Lus10029161.g, Lus10029169.g, Lus10029191.g, Lus10029200.g, Lus10029211.g, Lus10029212.g, Lus10029220.g, Lus10029222.g, Lus10029225.g, Lus10029226.g, Lus10029227.g, Lus10029229.g, Lus10029232.g,
Lus10029240.g, Lus10029242.g, Lus10029243.g, Lus10029248.g, Lus10029249.g, Lus10029263.g, Lus10029266.g, Lus10029272.g, Lus10029274.g, Lus10029276.g, Lus10029278.g, Lus10029280.g, Lus10029283.g, Lus10029287.g, Lus10029294.g, Lus10029296.g, Lus10029305.g, Lus10029306.g, Lus10029307.g, Lus10029313.g, Lus10029330.g, Lus10029339.g, Lus10029340.g, Lus10029353.g, Lus10029366.g,
Lus10029369.g, Lus10029370.g, Lus10029371.g, Lus10029375.g, Lus10029389.g, Lus10029396.g, Lus10029398.g, Lus10029399.g, Lus10029405.g, Lus10029407.g, Lus10029408.g, Lus10029412.g, Lus10029420.g, Lus10029423.g, Lus10029429.g, Lus10029430.g, Lus10029431.g, Lus10029432.g, Lus10029433.g, Lus10029437.g, Lus10029451.g, Lus10029456.g, Lus10029465.g, Lus10029472.g, Lus10029495.g,
Lus10029500.g, Lus10029523.g, Lus10029541.g, Lus10029542.g, Lus10029549.g, Lus10029566.g, Lus10029601.g, Lus10029602.g, Lus10029612.g, Lus10029613.g, Lus10029620.g, Lus10029625.g, Lus10029626.g, Lus10029634.g, Lus10029637.g, Lus10029640.g, Lus10029641.g, Lus10029643.g, Lus10029657.g, Lus10029665.g, Lus10029669.g, Lus10029672.g, Lus10029674.g, Lus10029695.g, Lus10029702.g,
Lus10029709.g, Lus10029717.g, Lus10029718.g, Lus10029725.g, Lus10029730.g, Lus10029733.g, Lus10029737.g, Lus10029766.g, Lus10029772.g, Lus10029779.g, Lus10029795.g, Lus10029806.g, Lus10029808.g, Lus10029817.g, Lus10029823.g, Lus10029826.g, Lus10029832.g, Lus10029834.g, Lus10029841.g, Lus10029849.g, Lus10029851.g, Lus10029860.g, Lus10029863.g, Lus10029865.g, Lus10029872.g,
Lus10029886.g, Lus10029889.g, Lus10029892.g, Lus10029898.g, Lus10029902.g, Lus10029912.g, Lus10029916.g, Lus10029928.g, Lus10029930.g, Lus10029936.g, Lus10029941.g, Lus10029942.g, Lus10029944.g, Lus10029955.g, Lus10029959.g, Lus10029961.g, Lus10029963.g, Lus10029969.g, Lus10029975.g, Lus10029976.g, Lus10029990.g, Lus10029993.g, Lus10029995.g, Lus10029997.g, Lus10029999.g,
Lus10030005.g, Lus10030007.g, Lus10030016.g, Lus10030026.g, Lus10030029.g, Lus10030031.g, Lus10030033.g, Lus10030034.g, Lus10030042.g, Lus10030073.g, Lus10030074.g, Lus10030075.g, Lus10030088.g, Lus10030090.g, Lus10030098.g, Lus10030120.g, Lus10030128.g, Lus10030129.g, Lus10030131.g, Lus10030146.g, Lus10030162.g, Lus10030163.g, Lus10030164.g, Lus10030165.g, Lus10030167.g,
Lus10030170.g, Lus10030171.g, Lus10030173.g, Lus10030175.g, Lus10030176.g, Lus10030183.g, Lus10030185.g, Lus10030186.g, Lus10030190.g, Lus10030195.g, Lus10030196.g, Lus10030197.g, Lus10030198.g, Lus10030199.g, Lus10030203.g, Lus10030211.g, Lus10030212.g, Lus10030215.g, Lus10030217.g, Lus10030222.g, Lus10030225.g, Lus10030229.g, Lus10030230.g, Lus10030232.g, Lus10030236.g,
Lus10030239.g, Lus10030242.g, Lus10030245.g, Lus10030249.g, Lus10030250.g, Lus10030253.g, Lus10030255.g, Lus10030257.g, Lus10030261.g, Lus10030262.g, Lus10030268.g, Lus10030273.g, Lus10030274.g, Lus10030289.g, Lus10030295.g, Lus10030296.g, Lus10030298.g, Lus10030301.g, Lus10030303.g, Lus10030306.g, Lus10030314.g, Lus10030321.g, Lus10030334.g, Lus10030341.g, Lus10030344.g,
Lus10030346.g, Lus10030349.g, Lus10030355.g, Lus10030359.g, Lus10030361.g, Lus10030364.g, Lus10030365.g, Lus10030376.g, Lus10030387.g, Lus10030389.g, Lus10030398.g, Lus10030402.g, Lus10030404.g, Lus10030416.g, Lus10030418.g, Lus10030421.g, Lus10030423.g, Lus10030424.g, Lus10030427.g, Lus10030429.g, Lus10030433.g, Lus10030435.g, Lus10030441.g, Lus10030443.g, Lus10030449.g,
Lus10030454.g, Lus10030470.g, Lus10030472.g, Lus10030473.g, Lus10030476.g, Lus10030477.g, Lus10030482.g, Lus10030485.g, Lus10030500.g, Lus10030502.g, Lus10030504.g, Lus10030508.g, Lus10030514.g, Lus10030523.g, Lus10030524.g, Lus10030526.g, Lus10030530.g, Lus10030531.g, Lus10030532.g, Lus10030535.g, Lus10030536.g, Lus10030548.g, Lus10030550.g, Lus10030556.g, Lus10030562.g,
Lus10030563.g, Lus10030566.g, Lus10030568.g, Lus10030571.g, Lus10030585.g, Lus10030586.g, Lus10030598.g, Lus10030606.g, Lus10030610.g, Lus10030611.g, Lus10030612.g, Lus10030616.g, Lus10030620.g, Lus10030623.g, Lus10030629.g, Lus10030640.g, Lus10030649.g, Lus10030651.g, Lus10030653.g, Lus10030658.g, Lus10030659.g, Lus10030665.g, Lus10030666.g, Lus10030684.g, Lus10030687.g,
Lus10030690.g, Lus10030692.g, Lus10030694.g, Lus10030696.g, Lus10030698.g, Lus10030705.g, Lus10030708.g, Lus10030723.g, Lus10030729.g, Lus10030731.g, Lus10030740.g, Lus10030751.g, Lus10030754.g, Lus10030756.g, Lus10030758.g, Lus10030759.g, Lus10030763.g, Lus10030766.g, Lus10030798.g, Lus10030802.g, Lus10030803.g, Lus10030804.g, Lus10030810.g, Lus10030811.g, Lus10030823.g,
Lus10030826.g, Lus10030828.g, Lus10030829.g, Lus10030833.g, Lus10030838.g, Lus10030861.g, Lus10030866.g, Lus10030869.g, Lus10030872.g, Lus10030876.g, Lus10030878.g, Lus10030879.g, Lus10030883.g, Lus10030889.g, Lus10030890.g, Lus10030904.g, Lus10030905.g, Lus10030915.g, Lus10030917.g, Lus10030918.g, Lus10030924.g, Lus10030932.g, Lus10030935.g, Lus10030936.g, Lus10030943.g,
Lus10030946.g, Lus10030948.g, Lus10030956.g, Lus10030958.g, Lus10030968.g, Lus10030971.g, Lus10030990.g, Lus10030996.g, Lus10031000.g, Lus10031003.g, Lus10031005.g, Lus10031011.g, Lus10031012.g, Lus10031021.g, Lus10031031.g, Lus10031038.g, Lus10031040.g, Lus10031049.g, Lus10031054.g, Lus10031057.g, Lus10031059.g, Lus10031067.g, Lus10031068.g, Lus10031069.g, Lus10031076.g,
Lus10031079.g, Lus10031084.g, Lus10031085.g, Lus10031087.g, Lus10031090.g, Lus10031091.g, Lus10031096.g, Lus10031100.g, Lus10031105.g, Lus10031124.g, Lus10031126.g, Lus10031128.g, Lus10031130.g, Lus10031137.g, Lus10031147.g, Lus10031158.g, Lus10031165.g, Lus10031178.g, Lus10031179.g, Lus10031195.g, Lus10031196.g, Lus10031200.g, Lus10031201.g, Lus10031203.g, Lus10031211.g,
Lus10031216.g, Lus10031218.g, Lus10031219.g, Lus10031222.g, Lus10031231.g, Lus10031235.g, Lus10031236.g, Lus10031239.g, Lus10031247.g, Lus10031248.g, Lus10031249.g, Lus10031251.g, Lus10031254.g, Lus10031256.g, Lus10031257.g, Lus10031259.g, Lus10031272.g, Lus10031278.g, Lus10031294.g, Lus10031295.g, Lus10031298.g, Lus10031300.g, Lus10031306.g, Lus10031308.g, Lus10031310.g,
Lus10031312.g, Lus10031317.g, Lus10031318.g, Lus10031319.g, Lus10031321.g, Lus10031325.g, Lus10031326.g, Lus10031333.g, Lus10031336.g, Lus10031337.g, Lus10031342.g, Lus10031345.g, Lus10031346.g, Lus10031347.g, Lus10031348.g, Lus10031350.g, Lus10031351.g, Lus10031353.g, Lus10031356.g, Lus10031358.g, Lus10031361.g, Lus10031363.g, Lus10031364.g, Lus10031366.g, Lus10031371.g,
Lus10031372.g, Lus10031377.g, Lus10031380.g, Lus10031381.g, Lus10031385.g, Lus10031387.g, Lus10031388.g, Lus10031390.g, Lus10031392.g, Lus10031398.g, Lus10031409.g, Lus10031411.g, Lus10031415.g, Lus10031417.g, Lus10031421.g, Lus10031422.g, Lus10031425.g, Lus10031426.g, Lus10031429.g, Lus10031434.g, Lus10031435.g, Lus10031437.g, Lus10031445.g, Lus10031452.g, Lus10031455.g,
Lus10031458.g, Lus10031460.g, Lus10031461.g, Lus10031462.g, Lus10031464.g, Lus10031472.g, Lus10031473.g, Lus10031476.g, Lus10031477.g, Lus10031481.g, Lus10031482.g, Lus10031484.g, Lus10031491.g, Lus10031500.g, Lus10031502.g, Lus10031508.g, Lus10031509.g, Lus10031519.g, Lus10031521.g, Lus10031526.g, Lus10031532.g, Lus10031535.g, Lus10031537.g, Lus10031547.g, Lus10031559.g,
Lus10031561.g, Lus10031563.g, Lus10031571.g, Lus10031573.g, Lus10031574.g, Lus10031582.g, Lus10031587.g, Lus10031588.g, Lus10031589.g, Lus10031590.g, Lus10031594.g, Lus10031596.g, Lus10031610.g, Lus10031612.g, Lus10031616.g, Lus10031619.g, Lus10031620.g, Lus10031625.g, Lus10031630.g, Lus10031637.g, Lus10031638.g, Lus10031641.g, Lus10031644.g, Lus10031646.g, Lus10031648.g,
Lus10031652.g, Lus10031655.g, Lus10031656.g, Lus10031657.g, Lus10031658.g, Lus10031670.g, Lus10031672.g, Lus10031675.g, Lus10031679.g, Lus10031680.g, Lus10031681.g, Lus10031685.g, Lus10031686.g, Lus10031704.g, Lus10031705.g, Lus10031708.g, Lus10031712.g, Lus10031716.g, Lus10031717.g, Lus10031724.g, Lus10031726.g, Lus10031734.g, Lus10031735.g, Lus10031737.g, Lus10031746.g,
Lus10031747.g, Lus10031754.g, Lus10031755.g, Lus10031757.g, Lus10031768.g, Lus10031769.g, Lus10031787.g, Lus10031793.g, Lus10031795.g, Lus10031796.g, Lus10031804.g, Lus10031808.g, Lus10031811.g, Lus10031818.g, Lus10031819.g, Lus10031820.g, Lus10031824.g, Lus10031831.g, Lus10031839.g, Lus10031858.g, Lus10031860.g, Lus10031865.g, Lus10031866.g, Lus10031868.g, Lus10031870.g,
Lus10031875.g, Lus10031876.g, Lus10031878.g, Lus10031882.g, Lus10031883.g, Lus10031884.g, Lus10031885.g, Lus10031886.g, Lus10031887.g, Lus10031888.g, Lus10031897.g, Lus10031899.g, Lus10031924.g, Lus10031926.g, Lus10031936.g, Lus10031945.g, Lus10031954.g, Lus10031959.g, Lus10031970.g, Lus10031973.g, Lus10031977.g, Lus10031983.g, Lus10031985.g, Lus10031986.g, Lus10031989.g,
Lus10031993.g, Lus10032002.g, Lus10032017.g, Lus10032025.g, Lus10032035.g, Lus10032037.g, Lus10032039.g, Lus10032040.g, Lus10032051.g, Lus10032052.g, Lus10032053.g, Lus10032056.g, Lus10032057.g, Lus10032062.g, Lus10032063.g, Lus10032066.g, Lus10032069.g, Lus10032071.g, Lus10032075.g, Lus10032077.g, Lus10032081.g, Lus10032100.g, Lus10032122.g, Lus10032123.g, Lus10032124.g,
Lus10032126.g, Lus10032128.g, Lus10032129.g, Lus10032131.g, Lus10032134.g, Lus10032145.g, Lus10032151.g, Lus10032155.g, Lus10032157.g, Lus10032160.g, Lus10032170.g, Lus10032181.g, Lus10032185.g, Lus10032187.g, Lus10032189.g, Lus10032190.g, Lus10032191.g, Lus10032193.g, Lus10032194.g, Lus10032195.g, Lus10032197.g, Lus10032202.g, Lus10032203.g, Lus10032204.g, Lus10032206.g,
Lus10032208.g, Lus10032210.g, Lus10032222.g, Lus10032223.g, Lus10032231.g, Lus10032232.g, Lus10032234.g, Lus10032247.g, Lus10032252.g, Lus10032260.g, Lus10032266.g, Lus10032269.g, Lus10032276.g, Lus10032278.g, Lus10032281.g, Lus10032284.g, Lus10032288.g, Lus10032296.g, Lus10032297.g, Lus10032313.g, Lus10032317.g, Lus10032336.g, Lus10032342.g, Lus10032343.g, Lus10032353.g,
Lus10032357.g, Lus10032358.g, Lus10032364.g, Lus10032365.g, Lus10032378.g, Lus10032382.g, Lus10032388.g, Lus10032390.g, Lus10032391.g, Lus10032392.g, Lus10032397.g, Lus10032399.g, Lus10032405.g, Lus10032407.g, Lus10032409.g, Lus10032410.g, Lus10032411.g, Lus10032416.g, Lus10032417.g, Lus10032428.g, Lus10032439.g, Lus10032450.g, Lus10032453.g, Lus10032475.g, Lus10032480.g
